A KEGG organism pathway
Organism: Sphingomonas sabuli (Prokaryotes > Bacteria > Alphaproteobacteria > Sphingomonas)
Genes are placed on KEGG's reference pathway by orthology. The organism may not use every step.
Only part of this genome's gene assignments is listed here.

[Reactions]
Acetyl-CoA <=> Acetoacetyl-CoA. 2 Acetyl-CoA <=> CoA + Acetoacetyl-CoA (R00238, EC 2.3.1.9). Catalysed by acetyl-CoA C-acetyltransferase: H8M03_02155, H8M03_03895, H8M03_09605.
Acetoacetate <=> Acetoacetyl-CoA. Succinyl-CoA + Acetoacetate <=> Succinate + Acetoacetyl-CoA (R00410, EC 2.8.3.5). Catalysed by 3-oxoacid CoA-transferase subunit A: H8M03_12200; 3-oxoacid CoA-transferase subunit B: H8M03_12215.
Succinate <=> Fumarate. Quinone + Succinate <=> Hydroquinone + Fumarate (R02164, EC 1.3.5.1). Catalysed by succinate dehydrogenase iron-sulfur subunit: H8M03_11200; succinate dehydrogenase cytochrome b subunit: sdhC (H8M03_05910); succinate dehydrogenase membrane anchor subunit: sdhD (H8M03_05905).
Pyruvate => Acetyl-CoA. 2 Reduced ferredoxin + Acetyl-CoA + CO2 + 2 H+ <=> 2 Oxidized ferredoxin + Pyruvate + CoA (R01196, EC 1.2.7.11). Catalysed by 2-oxoglutarate/2-oxoacid ferredoxin oxidoreductase subunit alpha: H8M03_11745; 2-oxoglutarate/2-oxoacid ferredoxin oxidoreductase subunit beta: H8M03_11750.
Crotonoyl-CoA <=> (S)-3-Hydroxybutanoyl-CoA. (S)-3-Hydroxybutanoyl-CoA <=> Crotonoyl-CoA + H2O (R03026, EC 4.2.1.17). Catalysed by enoyl-CoA hydratase: H8M03_05355.
(S)-3-Hydroxybutanoyl-CoA <=> Acetoacetyl-CoA. (S)-3-Hydroxybutanoyl-CoA + NAD+ <=> Acetoacetyl-CoA + NADH + H+ (R01975, EC 1.1.1.35). Catalysed by 3-hydroxyacyl-CoA dehydrogenase: H8M03_05005.
(R)-3-Hydroxybutanoyl-CoA <=> Acetoacetyl-CoA. (R)-3-Hydroxybutanoyl-CoA + NADP+ <=> Acetoacetyl-CoA + NADPH + H+ (R01977, EC 1.1.1.36). Catalysed by acetoacetyl-CoA reductase: phbB (H8M03_10440).

The pathway described above: Butanoate metabolism - Sphingomonas sabuli
KEGG pathway ssau00650
Class: Metabolism > Carbohydrate metabolism
